Pathway: Polycyclic aromatic hydrocarbon degradation - Rhodococcus oxybenzonivorans
KEGG pathway roz00624
Organism: Rhodococcus oxybenzonivorans (Prokaryotes > Bacteria > Actinomycetota > Rhodococcus)
Genes are placed on KEGG's reference pathway by orthology. The organism may not use every step.
Class: Metabolism > Xenobiotics biodegradation and metabolism

[Reactions]
* Phthalate => Phthalate 3,4-cis-dihydrodiol. Phthalate + Oxygen + NADH + H+ <=> Phthalate 3,4-cis-dihydrodiol + NAD+ (R09227, EC 1.14.12.-). Catalysed by phthalate 3,4-dioxygenase ferredoxin reductase component: CBI38_00635.
* 3,4-Dihydroxybenzoate => 3-Carboxy-cis,cis-muconate. 3,4-Dihydroxybenzoate + Oxygen <=> 3-Carboxy-cis,cis-muconate (R01631, EC 1.13.11.3). Catalysed by protocatechuate 3,4-dioxygenase, alpha subunit: CBI38_11190; protocatechuate 3,4-dioxygenase, beta subunit: CBI38_11195.
* Phenanthrene => (+)-cis-3,4-Dihydrophenanthrene-3,4-diol. Phenanthrene + NADH + H+ + Oxygen <=> (+)-cis-3,4-Dihydrophenanthrene-3,4-diol + NAD+ (R05843, EC 1.13.11.-). Catalysed by PAH dioxygenase large subunit: CBI38_30600.
* (+)-cis-3,4-Dihydrophenanthrene-3,4-diol => Phenanthrene-3,4-diol. (+)-cis-3,4-Dihydrophenanthrene-3,4-diol + NAD+ <=> Phenanthrene-3,4-diol + NADH + H+ (R04151, EC 1.3.1.49). Catalysed by cis-3,4-dihydrophenanthrene-3,4-diol dehydrogenase: CBI38_30585.
* (3Z)-4-(2-Carboxyphenyl)-2-oxobut-3-enoate => 2-Carboxybenzaldehyde. (3Z)-4-(2-Carboxyphenyl)-2-oxobut-3-enoate + H2O <=> 2-Carboxybenzaldehyde + Pyruvate (R07713, EC 4.1.2.34). Catalysed by 4-(2-carboxyphenyl)-2-oxobut-3-enoate aldolase: CBI38_30580.

[Compounds on the reference map, across all species]
Catechol; 3,4-Dihydroxybenzoate; 3-Hydroxybenzoate; Salicylate; 3-Carboxy-cis,cis-muconate; 3-(2-Hydroxyphenyl)propanoate; Indanone; Phthalate; Dihydrocoumarin; Naphthalene-1,2-diol; 2-Carboxybenzaldehyde; Phenanthrene-3,4-diol; 1-Hydroxy-2-naphthoate; 3,4-Dihydroxyphthalate; 4,5-Dihydroxyphthalate; (+)-cis-3,4-Dihydrophenanthrene-3,4-diol; 4-Carboxy-2-hydroxymuconate semialdehyde; cis-4,5-Dihydroxycyclohexa-1(6),2-diene-1,2-dicarboxylate; (3S,4R)-3,4-Dihydroxycyclohexa-1,5-diene-1,4-dicarboxylate; Terephthalate; 4-Hydroxyphthalate; Fluoren-9-ol; Fluoren-9-one; Benzo[a]pyrene; Fluorene; 3,4-Dihydroxyfluorene; 2-Hydroxy-4-(1-oxo-1,3-dihydro-2H-inden-2-ylidene)-but-2-enoic acid; 2-Formyl-1-indanone; 3-Hydroxy-1-indanone; (+)-(3S,4R)-cis-3,4-Dihydroxy-3,4-dihydrofluorene; 3,4-Dihydroxy-3,4-dihydro-9-fluorenone; 4-Hydroxy-9-fluorenone; 1,2-Dihydroxyfluorene; 2-Hydroxy-4-(2-oxo-1,3-dihydro-2H-inden-1-ylidene)but-2-enoic acid; 1-Formyl-2-indanone; 2-Indanone; 3-Isochromanone; Phenanthrene; 2-Hydroxy-2H-benzo[h]chromene-2-carboxylate; cis-4-(1'-Hydroxynaphth-2'-yl)-2-oxobut-3-enoate; 1-Hydroxy-2-naphthaldehyde; trans-9(S),10(S)-Dihydrodiolphenanthrene; Phenanthrene-9,10-oxide; 9-Hydroxyphenanthrene; Phenanthrene-1,2-oxide; 1-Phenanthrol; 1-Methoxyphenanthrene; Anthracene; Pyrene; 1-Hydroxypyrene; (3Z)-4-(2-Carboxyphenyl)-2-oxobut-3-enoate; Anthracene-cis-1,2-dihydrodiol; 1,2-Anthracenediol; Anthracene-9,10-dihydrodiol; 9,10-Dihydroxyanthracene; Anthraquinone; 1-Methoxy-2-hydroxyanthracene; 3-(2-Carboxyvinyl)naphthalene-2-carboxylic acid; 4-(3-Hydroxy-2-naphthyl)-2-oxobut-3-enoic acid; 6,7-Benzocoumarin; 3-Hydroxy-2-naphthoate; 2,3-Dihydroxynaphthalene; 3-[6-(Carboxymethylene)cyclohexa-2,4-dien-1-ylidene]-2-oxopropanate; 1,2-Dihydrophthalic acid; 1-Hydro-1,1a-dihydroxy-9-fluorenone; 2,3-Dihydroxy-2'-carboxybiphenyl; 2-Hydroxy-6-oxo-6-(2-carboxyphenyl)-hexa-2,4-dienoate; cis-4,5-Dihydroxy-4,5-dihydropyrene; 4,5-Dihydroxypyrene; Pyrene-4,5-dione; Phenanthrene-4,5-dicarboxylate; Phenanthrene-4-carboxylate; Pyrene-4,5-oxide; trans-4,5-Dihydroxy-4,5-dihydropyrene; cis-3,4-Phenanthrenedihydrodiol-4-carboxylate; Pyrene-1,6-dione; Pyrene-1,8-dione; 1-Methoxypyrene; 1,6-Dimethoxypyrene; 1-Hydroxy-6-methoxypyrene; 1-Methoxypyrene-6,7-oxide; 1,6-Dihydroxypyrene; 1,8-Dihydroxypyrene; 1-Hydroxypyrene-6,7-oxide; 1-Hydroxypyrene-7,8-oxide; Pyrene-1,2-oxide; 1-Pyrenylsulfate; Benzo[a]pyrene-cis-4,5-dihydrodiol; cis-4-(7-Hydroxtpyren-8-yl)-2-oxobut-3-enoate; cis-4-(8-Hydroxypyren-7-yl)-2-oxobut-3-enoate; 7,8-Dihydropyrene-8-carboxylate; 7,8-Dihydropyrene-7-carboxylate; Benzo[a]pyrene-cis-7,8-dihydrodiol; Benzo[a]pyrene-cis-9,10-dihydrodiol; 4,5-Chrysenedicarboxylate; 9,10-Dihydroxybenzo[a]pyrene; 4,5-Dihydroxybenzo[a]pyrene; 11,12-Dihydroxybenzo[a]pyrene; 10-Oxabenzo[def]chrysen-9-one; 5-Chrysenecarboxylate; 4-Chrysenecarboxylate; Benzo[a]pyrene-cis-11,12-dihydrodiol; Benzo[a]pyrene-trans-11,12-dihydrodiol; Benzo[a]pyrene-11,12-epoxide; Phthalate 3,4-cis-dihydrodiol; 4-(2-Hydroxyethoxycarbonyl)benzoate; Poly(ethylene terephthalate)

[Related pathways]
* Benzoate degradation; Naphthalene degradation
